Pathway: Lipoic acid metabolism - Halopiger xanaduensis
KEGG pathway hxa00785
Organism: Halopiger xanaduensis (Prokaryotes > Archaea > Methanobacteriota > Halopiger)
Genes are placed on KEGG's reference pathway by orthology. The organism may not use every step.
Class: Metabolism > Metabolism of cofactors and vitamins

## Pyruvate oxidation, pyruvate => acetyl-CoA (module M00307, complete in this genome)
(1) Pyruvate + Thiamin diphosphate => 2-(alpha-Hydroxyethyl)thiamine diphosphate. Pyruvate + Thiamin diphosphate <=> 2-(alpha-Hydroxyethyl)thiamine diphosphate + CO2 (R00014, EC 1.2.4.1). Catalysed by pyruvate dehydrogenase E1 component subunit alpha: Halxa_1121, Halxa_4217; pyruvate dehydrogenase E1 component subunit beta: Halxa_1120, Halxa_4216.
(2) 2-(alpha-Hydroxyethyl)thiamine diphosphate + Enzyme N6-(lipoyl)lysine <=> [Dihydrolipoyllysine-residue acetyltransferase] S-acetyldihydrolipoyllysine + Thiamin diphosphate (R03270, EC 1.2.4.1). Catalysed by pyruvate dehydrogenase E1 component subunit alpha: Halxa_1121, Halxa_4217; pyruvate dehydrogenase E1 component subunit beta: Halxa_1120, Halxa_4216.
(3) [Dihydrolipoyllysine-residue acetyltransferase] S-acetyldihydrolipoyllysine => Acetyl-CoA + Enzyme N6-(dihydrolipoyl)lysine. Acetyl-CoA + Enzyme N6-(dihydrolipoyl)lysine <=> CoA + [Dihydrolipoyllysine-residue acetyltransferase] S-acetyldihydrolipoyllysine (R02569, EC 2.3.1.12). Catalysed by pyruvate dehydrogenase E2 component (dihydrolipoyllysine-residue acetyltransferase): Halxa_1119.
  Alternative to steps 1-3: Pyruvate => Acetyl-CoA. Pyruvate + CoA + NAD+ <=> Acetyl-CoA + CO2 + NADH + H+ (R00209, EC 1.2.1.104). Catalysed by pyruvate dehydrogenase E1 component subunit alpha: Halxa_1121, Halxa_4217; pyruvate dehydrogenase E1 component subunit beta: Halxa_1120, Halxa_4216; dihydrolipoyl dehydrogenase: Halxa_1118; pyruvate dehydrogenase E2 component (dihydrolipoyllysine-residue acetyltransferase): Halxa_1119. Alternatively: 2 Reduced ferredoxin + Acetyl-CoA + CO2 + 2 H+ <=> 2 Oxidized ferredoxin + Pyruvate + CoA (R01196, EC 1.2.7.1). Catalysed by pyruvate ferredoxin oxidoreductase alpha subunit: Halxa_2822; pyruvate ferredoxin oxidoreductase beta subunit: Halxa_2821.
(4) Enzyme N6-(dihydrolipoyl)lysine <=> Enzyme N6-(lipoyl)lysine. Enzyme N6-(dihydrolipoyl)lysine + NAD+ <=> Enzyme N6-(lipoyl)lysine + NADH + H+ (R07618, EC 1.8.1.4). Catalysed by dihydrolipoyl dehydrogenase: Halxa_1118.

## Glycine cleavage system (module M00621, complete in this genome)
(1) Glycine + Lipoylprotein <=> [Protein]-S8-aminomethyldihydrolipoyllysine + CO2 (R03425, EC 1.4.4.2). Catalysed by glycine cleavage system P protein (glycine dehydrogenase) subunit 1: Halxa_0776; glycine cleavage system P protein (glycine dehydrogenase) subunit 2: Halxa_0777.
(2) [Protein]-S8-aminomethyldihydrolipoyllysine + Tetrahydrofolate <=> Dihydrolipoylprotein + 5,10-Methylenetetrahydrofolate + Ammonia (R04125, EC 2.1.2.10). Catalysed by glycine cleavage system T protein (aminomethyltransferase): Halxa_0800, Halxa_3482.
(3) Dihydrolipoylprotein <=> Lipoylprotein. Dihydrolipoylprotein + NAD+ <=> Lipoylprotein + NADH + H+ (R03815, EC 1.8.1.4). Catalysed by dihydrolipoyl dehydrogenase: Halxa_1118.
(4) From the substrate of step 2: Glycine + Tetrahydrofolate => Ammonia + 5,10-Methylenetetrahydrofolate. Glycine + Tetrahydrofolate + NAD+ <=> 5,10-Methylenetetrahydrofolate + Ammonia + CO2 + NADH + H+ (R01221, EC 1.4.1.27). Catalysed by glycine cleavage system P protein (glycine dehydrogenase) subunit 1: Halxa_0776; glycine cleavage system P protein (glycine dehydrogenase) subunit 2: Halxa_0777; dihydrolipoyl dehydrogenase: Halxa_1118; glycine cleavage system T protein (aminomethyltransferase): Halxa_0800, Halxa_3482; glycine cleavage system H protein: Halxa_0801.

## Lipoic acid biosynthesis, plants and bacteria, octanoyl-ACP => dihydrolipoyl-E2/H (module M00881, partly present)
(1) Octanoyl-[acp] => [Lipoyl-carrier protein E2]-N6-octanoyl-L-lysine. Reaction R12427. No gene is listed for this step.
(2) [Lipoyl-carrier protein E2]-N6-octanoyl-L-lysine => Enzyme N6-(dihydrolipoyl)lysine. [Lipoyl-carrier protein E2]-N6-octanoyl-L-lysine + [Fe-S] cluster scaffold protein carrying a [4Fe-4S]2+ cluster + 2 S-Adenosyl-L-methionine + 2 Reduced [2Fe-2S] ferredoxin + 8 H+ <=> Enzyme N6-(dihydrolipoyl)lysine + [Fe-S] cluster scaffold protein + 2 Hydrogen sulfide + 4 Fe2+ + 2 L-Methionine + 2 5'-Deoxyadenosine + 2 Oxidized [2Fe-2S] ferredoxin (R12423, EC 2.8.1.8). Catalysed by lipoyl synthase: Halxa_1123.
(3) From the substrate of step 1: Octanoyl-[acp] => [Glycine cleavage system H]-N6-octanoyl-L-lysine. Reaction R12428. No gene is listed for this step.
(4) [Glycine cleavage system H]-N6-octanoyl-L-lysine => Dihydrolipoylprotein. [Glycine cleavage system H]-N6-octanoyl-L-lysine + [Fe-S] cluster scaffold protein carrying a [4Fe-4S]2+ cluster + 2 S-Adenosyl-L-methionine + 2 Reduced [2Fe-2S] ferredoxin + 8 H+ <=> Dihydrolipoylprotein + [Fe-S] cluster scaffold protein + 2 Hydrogen sulfide + 4 Fe2+ + 2 L-Methionine + 2 5'-Deoxyadenosine + 2 Oxidized [2Fe-2S] ferredoxin (R12424, EC 2.8.1.8). Catalysed by lipoyl synthase: Halxa_1123.

## Further reactions
  Dihydrolipoylprotein => Enzyme N6-(dihydrolipoyl)lysine. Dihydrolipoylprotein + Lipoyl-carrier protein E2 <=> Glycine cleavage system H + Enzyme N6-(dihydrolipoyl)lysine (R12432, EC 2.3.1.204). Catalysed by lipoyl-[GcvH]:protein N-lipoyltransferase: Halxa_1760.
  (R)-Lipoate => Lipoyl-AMP. ATP + (R)-Lipoate <=> Diphosphate + Lipoyl-AMP (R07770, EC 6.3.1.20). Catalysed by lipoate---protein ligase: Halxa_2255.
  Octanoic acid => [Lipoyl-carrier protein E2]-N6-octanoyl-L-lysine. ATP + Octanoic acid + Lipoyl-carrier protein E2 <=> [Lipoyl-carrier protein E2]-N6-octanoyl-L-lysine + AMP + Diphosphate (R12429, EC 6.3.1.20). Catalysed by lipoate---protein ligase: Halxa_2255.
  (R)-Lipoate => Lipoylprotein. ATP + (R)-Lipoate + Glycine cleavage system H <=> Lipoylprotein + AMP + Diphosphate (R12433, EC 6.3.1.20). Catalysed by lipoate---protein ligase: Halxa_2255.
  Dihydrolipoate => Dihydrolipoyl-AMP. ATP + Dihydrolipoate <=> Dihydrolipoyl-AMP + Diphosphate (R12434). Catalysed by lipoate---protein ligase: Halxa_2255.
  (R)-Lipoate => Enzyme N6-(lipoyl)lysine. ATP + (R)-Lipoate + Lipoyl-carrier protein E2 <=> Enzyme N6-(lipoyl)lysine + AMP + Diphosphate (R12449, EC 6.3.1.20). Catalysed by lipoate---protein ligase: Halxa_2255.

## Modules complete in this genome
  Glycine cleavage system (M00621)
  Pyruvate oxidation, pyruvate => acetyl-CoA (M00307)
